521392.9 (emmamglass/ProbioticsAndWomensHealth): Sphingolipid metabolism
Organism: Helcobacillus massiliensis
3 reactions and 4 genes.
The model file names no subsystems; reactions are grouped by the subsystem or pathway that their identifiers have in BiGG, VMH, KEGG or MetaCyc, so a group may be only a fragment of its pathway.
Identifiers like avu:BK816_02270 are KEGG genes, often of other species, which seem to stand in for this genome's matching genes.

1. Acylneuraminyl hydrolase (rxn15443_c), EC 3.2.1.18
   Cerebroside + 5-acetamido-3,5-dideoxy-D-glycero-beta-D-galacto-non-2-ulopyranosonate ⇌ GM4 + H2O  (cytosol)
   Genes: avu:BK816_02270 or psei:GCE65_01795

2. R06099 (rxn15402_c), EC 3.2.1.23
   LacCer + H2O ⇌ alpha-D-Galactose + Glucocerebroside  (cytosol)
   Genes: bgg:CFK41_03230

3. N-Acylsphingosine amidohydrolase (rxn15216_c), EC 3.5.1.23
   Ceramide + H2O ⇌ Sphingoid + Fatty acid  (cytosol)
   Genes: noi:FCL41_03095

Genes: avu:BK816_02270, psei:GCE65_01795, bgg:CFK41_03230, noi:FCL41_03095